Organism: Ananas comosus
Source: MapMan bin assignment (PLAZA 5.0)

Genes assigned to this bin (1):
- LOC109722864 (uncharacterized LOC109722864)

MapMan bin: Cell wall organisation > hemicellulose > arabinogalactan > modification > beta-1,3-galactosidase (GH43)
Identifier: 21.2.5.2.1
Parent bin: Cell wall organisation > hemicellulose > arabinogalactan > modification
